A KEGG organism pathway
Organism: Psychromonas sp. CNPT3 (Prokaryotes > Bacteria > other Gammaproteobacteria > Psychromonas)
Derived from the reference map by orthology, which does not show that the pathway is active here.

## Reactions
- Benzoyl phosphate => Benzoate. Benzoyl phosphate + H2O <=> Benzoate + Orthophosphate (R01421, EC 3.6.1.7). Catalysed by acylphosphatase: PCNPT3_06540.
- Phenol => 4-Hydroxybenzoate. 4-Hydroxybenzoate <=> Phenol + CO2 (R01238, EC 4.1.1.61). Catalysed by flavin prenyltransferase: PCNPT3_10905.

Name of this pathway: Aminobenzoate degradation - Psychromonas sp. CNPT3
KEGG pathway psy00627
Class: Metabolism > Xenobiotics biodegradation and metabolism
